A KEGG organism pathway
Organism: Paraburkholderia phenoliruptrix (Prokaryotes > Bacteria > Betaproteobacteria > Paraburkholderia)
Derived from the reference map by orthology, which does not show that the pathway is active here.

[Reaction sequence 1]
(1) L-Aspartate => 4-Phospho-L-aspartate. ATP + L-Aspartate <=> ADP + 4-Phospho-L-aspartate (R00480, EC 2.7.2.4). Catalysed by aspartate kinase: BUPH_02793.
(2) 4-Phospho-L-aspartate => L-Aspartate 4-semialdehyde. L-Aspartate 4-semialdehyde + Orthophosphate + NADP+ <=> 4-Phospho-L-aspartate + NADPH + H+ (R02291, EC 1.2.1.11). Catalysed by aspartate-semialdehyde dehydrogenase: BUPH_01467.
(3) L-Aspartate 4-semialdehyde => (2S,4S)-4-Hydroxy-2,3,4,5-tetrahydrodipicolinate. L-Aspartate 4-semialdehyde + Pyruvate <=> (2S,4S)-4-Hydroxy-2,3,4,5-tetrahydrodipicolinate + H2O (R10147, EC 4.3.3.7). Catalysed by 4-hydroxy-tetrahydrodipicolinate synthase: BUPH_02835, BUPH_05794, BUPH_01597, BUPH_02510, BUPH_06488, BUPH_01702, BUPH_06425.
(4) (2S,4S)-4-Hydroxy-2,3,4,5-tetrahydrodipicolinate => 2,3,4,5-Tetrahydrodipicolinate. 2,3,4,5-Tetrahydrodipicolinate + NAD+ + H2O <=> (2S,4S)-4-Hydroxy-2,3,4,5-tetrahydrodipicolinate + NADH + H+ (R04198, EC 1.17.1.8). Catalysed by 4-hydroxy-tetrahydrodipicolinate reductase: BUPH_03555. Alternatively: 2,3,4,5-Tetrahydrodipicolinate + NADP+ + H2O <=> (2S,4S)-4-Hydroxy-2,3,4,5-tetrahydrodipicolinate + NADPH + H+ (R04199, EC 1.17.1.8). Catalysed by 4-hydroxy-tetrahydrodipicolinate reductase: BUPH_03555.
(5) 2,3,4,5-Tetrahydrodipicolinate => N-Succinyl-2-L-amino-6-oxoheptanedioate. Succinyl-CoA + 2,3,4,5-Tetrahydrodipicolinate + H2O <=> CoA + N-Succinyl-2-L-amino-6-oxoheptanedioate (R04365, EC 2.3.1.117). Catalysed by 2,3,4,5-tetrahydropyridine-2,6-dicarboxylate N-succinyltransferase: BUPH_02747.
(6) N-Succinyl-2-L-amino-6-oxoheptanedioate <=> N-Succinyl-LL-2,6-diaminoheptanedioate. N-Succinyl-LL-2,6-diaminoheptanedioate + 2-Oxoglutarate <=> N-Succinyl-2-L-amino-6-oxoheptanedioate + L-Glutamate (R04475, EC 2.6.1.17). Catalysed by acetylornithine/N-succinyldiaminopimelate aminotransferase: BUPH_03323; N-succinyldiaminopimelate aminotransferase: BUPH_02746.
(7) N-Succinyl-LL-2,6-diaminoheptanedioate => LL-2,6-Diaminoheptanedioate. N-Succinyl-LL-2,6-diaminoheptanedioate + H2O <=> Succinate + LL-2,6-Diaminoheptanedioate (R02734, EC 3.5.1.18). Catalysed by succinyl-diaminopimelate desuccinylase: BUPH_02749.
(8) LL-2,6-Diaminoheptanedioate <=> meso-2,6-Diaminoheptanedioate (R02735, EC 5.1.1.7). Catalysed by diaminopimelate epimerase: BUPH_03996.
(9) meso-2,6-Diaminoheptanedioate => L-Lysine. meso-2,6-Diaminoheptanedioate <=> L-Lysine + CO2 (R00451, EC 4.1.1.20). Catalysed by diaminopimelate decarboxylase: BUPH_06335.

[Further reactions]
2-Oxoadipate <=> L-2-Aminoadipate. L-2-Aminoadipate + 2-Oxoglutarate <=> 2-Oxoadipate + L-Glutamate (R01939, EC 2.6.1.39). Catalysed by 2-aminoadipate transaminase: BUPH_05265, BUPH_08474.
meso-2,6-Diaminoheptanedioate => UDP-N-acetylmuramoyl-L-alanyl-gamma-D-glutamyl-meso-2,6-diaminopimelate. ATP + UDP-N-acetylmuramoyl-L-alanyl-D-glutamate + meso-2,6-Diaminoheptanedioate <=> ADP + Orthophosphate + UDP-N-acetylmuramoyl-L-alanyl-gamma-D-glutamyl-meso-2,6-diaminopimelate (R02788, EC 6.3.2.13). Catalysed by UDP-N-acetylmuramoyl-L-alanyl-D-glutamate--2,6-diaminopimelate ligase: BUPH_03642.
UDP-N-acetylmuramoyl-L-alanyl-gamma-D-glutamyl-meso-2,6-diaminopimelate => UDP-N-acetylmuramoyl-L-alanyl-D-glutamyl-6-carboxy-L-lysyl-D-alanyl-D-alanine. ATP + UDP-N-acetylmuramoyl-L-alanyl-gamma-D-glutamyl-meso-2,6-diaminopimelate + D-Alanyl-D-alanine <=> ADP + Orthophosphate + UDP-N-acetylmuramoyl-L-alanyl-D-glutamyl-6-carboxy-L-lysyl-D-alanyl-D-alanine (R04617, EC 6.3.2.10). Catalysed by UDP-N-acetylmuramoyl-tripeptide--D-alanyl-D-alanine ligase: BUPH_03641.
L-Homoserine <=> L-Aspartate 4-semialdehyde. L-Homoserine + NAD+ <=> L-Aspartate 4-semialdehyde + NADH + H+ (R01773, EC 1.1.1.3). Catalysed by homoserine dehydrogenase: BUPH_02302.
L-Homoserine <=> L-Aspartate 4-semialdehyde. L-Homoserine + NADP+ <=> L-Aspartate 4-semialdehyde + NADPH + H+ (R01775, EC 1.1.1.3). Catalysed by homoserine dehydrogenase: BUPH_02302.

[Compounds on the reference map, across all species]
Acetyl-CoA; 2-Oxoglutarate; L-Lysine; L-Aspartate; L-Homoserine; 2-Oxoadipate; L-Aspartate 4-semialdehyde; N6-(L-1,3-Dicarboxypropyl)-L-lysine; LL-2,6-Diaminoheptanedioate; meso-2,6-Diaminoheptanedioate; L-2-Aminoadipate; (R)-2-Hydroxybutane-1,2,4-tricarboxylate; 4-Phospho-L-aspartate; L-2-Amino-6-oxoheptanedioate; 2,3,4,5-Tetrahydrodipicolinate; (Z)-But-1-ene-1,2,4-tricarboxylate; L-2-Aminoadipate 6-semialdehyde; N6-Acetyl-LL-2,6-diaminoheptanedioate; N-Succinyl-LL-2,6-diaminoheptanedioate; N-Succinyl-2-L-amino-6-oxoheptanedioate; UDP-N-acetylmuramoyl-L-alanyl-gamma-D-glutamyl-meso-2,6-diaminopimelate; UDP-N-acetylmuramoyl-L-alanyl-D-glutamyl-6-carboxy-L-lysyl-D-alanyl-D-alanine; alpha-Aminoadipoyl-S-acyl enzyme; N-Acetyl-L-2-amino-6-oxopimelate; L-2-Aminoadipate adenylate; Homoisocitrate; L-Pyrrolysine; LysW-gamma-L-alpha-aminoadipate; LysW-gamma-L-alpha-aminoadipyl 6-phosphate; LysW-gamma-L-alpha-aminoadipate 6-semialdehyde; LysW-gamma-L-lysine; (2S,4S)-4-Hydroxy-2,3,4,5-tetrahydrodipicolinate; (2R,3R)-3-Methylornithine; (2R,3R)-3-Methylornithinyl-N6-lysine; (2R,3R)-3-Methylglutamyl-5-semialdehyde-N6-lysine

The pathway described above: Lysine biosynthesis - Paraburkholderia phenoliruptrix
KEGG pathway bpx00300
Class: Metabolism > Amino acid metabolism

[Modules complete in this genome]
Lysine biosynthesis, succinyl-DAP pathway, aspartate => lysine (M00016)

[Related pathways]
Glycolysis / Gluconeogenesis; Citrate cycle (TCA cycle); Alanine, aspartate and glutamate metabolism; Glycine, serine and threonine metabolism; Lysine degradation; Peptidoglycan biosynthesis; Pyruvate metabolism
